Organism: Radiobacillus deserti. Proteins placed by automatic annotation (unreviewed entries).

Member: phosphatidylglycerol--prolipoprotein diacylglyceryl transferase (EC 2.5.1.145). Genes: lgt (FN924_14270, A0A516KIN0)
  L-cysteinyl-[prolipoprotein] + a 1,2-diacyl-sn-glycero-3-phospho-(1'-sn-glycerol) = an S-1,2-diacyl-sn-glyceryl-L-cysteinyl-[prolipoprotein] + sn-glycerol 1-phosphate + H(+) [RHEA:56712]

Pathway: lipoprotein biosynthesis (diacylglyceryl transfer) (protein modification) in Radiobacillus deserti.
